Caprolactam degradation - Aureibaculum algae
KEGG pathway fbe00930
Organism: Aureibaculum algae (Prokaryotes > Bacteria > Bacteroidota > Aureibaculum)
The steps and any description are KEGG's general ones. This genome's genes are matched to them by orthology.
Class: Metabolism > Xenobiotics biodegradation and metabolism

Reactions
* epsilon-Caprolactone => 6-Hydroxyhexanoic acid. epsilon-Caprolactone + H2O <=> 6-Hydroxyhexanoic acid (R03751, EC 3.1.1.17). Catalysed by gluconolactonase: FF125_04690.
* (3S)-3-Hydroxyadipyl-CoA => 3-Oxoadipyl-CoA. (3S)-3-Hydroxyadipyl-CoA + NAD+ <=> 3-Oxoadipyl-CoA + NADH + H+ (R06941, EC 1.1.1.157, 1.1.1.35). Catalysed by 3-hydroxyacyl-CoA dehydrogenase: FF125_09045.
